# beta-Lactam resistance - Staphylococcus pettenkoferi
KEGG pathway spet01501
Organism: Staphylococcus pettenkoferi (Prokaryotes > Bacteria > Bacilli > Staphylococcus)
The steps and any description are KEGG's general ones. This genome's genes are matched to them by orthology.
Class: Human Diseases > Drug resistance: antimicrobial

The beta-lactam antibiotics are the most widely used group of antibiotics, which exert their effect by interfering with the structural crosslinking of peptidoglycans in bacterial cell walls. Over the past decades, a rapid increase in the number of beta-lactam-resistant clinical isolates is observed. Bacterial resistance to beta-lactam antibiotics can be achieved by any of the following strategies: producing inactivating enzymes called beta-lactamases, altering the beta-lactam targets of penicillin-binding proteins (PBPs), reducing transport of beta-lactams into the periplasmic space via changes in porins, and using the mechanisms for exclusion of beta-lactams by way of efflux pumps. Resistance may result from intrinsic properties of organisms, through gene mutations, and through plasmid- and transposon-specified genes.

## Interactions and regulation (reference wiring, genes placed by orthology)
  beta-Lactam antibiotics inhibits CEP67_00605 [pbpA], CEP67_01805 [mrcA], CEP67_02235 [pbp3] and CEP67_10205 [abcA].
  beta-Lactam antibiotics indirectly activates CEP67_11775 [oppA] group (CEP67_11775 [oppA], CEP67_11755 [oppB], CEP67_11760 [oppC], CEP67_11765 [oppD], CEP67_11770 [oppF]).

## Genes
  CEP67_11775: peptide ABC transporter substrate-binding protein [K15580]
  CEP67_11755: ABC transporter permease [K15581]
  CEP67_11760: ABC transporter permease [K15582]
  CEP67_11765: ABC transporter ATP-binding protein [K15583]
  CEP67_11770: ABC transporter ATP-binding protein [K10823]
  CEP67_10205: ABC transporter ATP-binding protein [K18104; EC 7.6.2.2]
  CEP67_00605: PASTA domain-containing protein [K12552; EC 3.4.-.-]
  CEP67_02235: penicillin-binding protein 2 [K12553; EC 3.4.-.-]
  CEP67_01805: penicillin-binding protein [K05366; EC 2.4.99.28, 3.4.16.4]
